Biotin metabolism in Edwardsiella tarda 080813
Subsystem of AGORA2 Edwardsiella tarda 080813, a genome-scale metabolic model of Edwardsiella tarda 080813, version 2.01. It holds 15 reactions and 8 genes.

1. 8-amino-7-oxononanoate synthase, EC 2.3.1.47
   L-alanine + H+ + Pimeloyl-CoA <=> 8-Amino-7-oxononanoate + CO2 + CoA  (cytosol)

2. adenosylmethionine-8-amino-7-oxononanoate transaminase, EC 2.6.1.62
   8-Amino-7-oxononanoate + S-Adenosyl-L-methionine <=> S-Adenosyl-4-methylthio-2-oxobutanoate + 7,8-Diaminononanoate  (cytosol)
   Genes: 667120.5.3630.peg

3. dethiobiotin synthase, EC 6.3.3.3
   ATP + CO2 + 7,8-Diaminononanoate => ADP + Dethiobiotin + 3 H+ + phosphate  (cytosol)
   Genes: 667120.5.1391.peg or 667120.5.3634.peg

4. Biotin synthase, EC 2.8.1.6
   S-Adenosyl-L-methionine + Dethiobiotin + Sulfur => Biotin + 5-Deoxyadenosine + H+ + L-methionine  (cytosol)
   Genes: 667120.5.3631.peg

5. biotin-carboxyl-carrier-protein:carbon-dioxide ligase (ADP-forming)
   Holocarboxylase (biotin covalent bound to Lys residue of apoC) + ATP + Bicarbonate => ADP + Carboxybiotin-carboxyl-carrier protein + H+ + phosphate  (cytosol)
   Genes: accB and accC and unknown gene and birA

6. Malonyl-CoA methyltransferase BioC, EC 2.1.1.197
   S-Adenosyl-L-methionine + Malonyl-CoA => S-Adenosyl-L-homocysteine + Malonyl-CoA methyl ester  (cytosol)

7. Malonyl-CoA condensation catalyzed by FabH
   H+ + Malonyl-[acyl-carrier protein] + Malonyl-CoA methyl ester => 3-ketoglutaryl-ACP methyl ester + CO2 + CoA  (cytosol)

8. 3-ketoacyl-ACP-reductase (FabG)
   3-ketoglutaryl-ACP methyl ester + H+ + NADPH => 3-hydroxyglutaryl-ACP methyl ester + NADP+  (cytosol)

9. 3-hydroxyacyl-ACP-dehydratase (FabZ)
   3-hydroxyglutaryl-ACP methyl ester => Enoylglutaryl-ACP methyl ester + H2O  (cytosol)

10. Enoyl-ACP-reductase (FabI)
   Enoylglutaryl-ACP methyl ester + H+ + NADPH => Glutaryl-ACP methyl ester + NADP+  (cytosol)

11. Glutaryl-ACP condensation catalyzed by FabB or FabF
   Glutaryl-ACP methyl ester + H+ + Malonyl-[acyl-carrier protein] => 3-ketopimeloyl-ACP methyl ester + acyl carrier protein + CO2  (cytosol)

12. 3-ketoacyl-ACP-reductase (FabG)
   3-ketopimeloyl-ACP methyl ester + H+ + NADPH => 3-hydroxypimeloyl-ACP methyl ester + NADP+  (cytosol)

13. 3-hydroxyacyl-ACP-dehydratase (FabZ)
   3-hydroxypimeloyl-ACP methyl ester => Enoylpimeloyl-ACP methyl ester + H2O  (cytosol)

14. Enoyl-ACP-reductase (FabI)
   Enoylpimeloyl-ACP methyl ester + H+ + NADPH => NADP+ + Pimeloyl-ACP methyl ester  (cytosol)

15. Cleavage of ester from pimeloyl-ACP methyl ester (BioH), EC 3.1.1.85
   H2O + Pimeloyl-ACP methyl ester => H+ + methanol + Pimeloyl-ACP  (cytosol)
   Genes: 667120.5.2028_4.peg